Protoporphyrin-IX biosynthesis in Halobacillus karajensis

Class: Porphyrin-containing compound metabolism. Proteins placed by automatic annotation (unreviewed entries).

Sub-pathway: 5-aminolevulinate from L-glutamyl-tRNA(Glu)
Step 1 of 2: glutamyl-tRNA reductase (EC 1.2.1.70). Genes: hemA (BN983_02832, A0A024P662)
  (S)-4-amino-5-oxopentanoate + tRNA(Glu) + NADP(+) = L-glutamyl-tRNA(Glu) + NADPH + H(+) [RHEA:12344]
Step 2 of 2: glutamate-1-semialdehyde 2,1-aminomutase (EC 5.4.3.8). Genes: hemL1 (BN983_02431, A0A024P575), hemL_1 (BN983_02827, A0A024P655)
  (S)-4-amino-5-oxopentanoate = 5-aminolevulinate [RHEA:14265]

Sub-pathway: coproporphyrinogen-III from 5-aminolevulinate
Step 1 of 4: porphobilinogen synthase (EC 4.2.1.24). Genes: hemB (BN983_02828, A0A024P6N3)
  2 5-aminolevulinate = porphobilinogen + 2 H2O + H(+) [RHEA:24064]
Step 3 of 4: uroporphyrinogen-III synthase (EC 4.2.1.75). Genes: BN983_02829 (A0A024P7A3)
  hydroxymethylbilane = uroporphyrinogen III + H2O [RHEA:18965]
Step 4 of 4: uroporphyrinogen decarboxylase (EC 4.1.1.37). Genes: hemE (BN983_03140, A0A059NY36)
  uroporphyrinogen III + 4 H(+) = coproporphyrinogen III + 4 CO2 [RHEA:19865]
